Organism: Sequoiadendron giganteum
Source: MapMan bin assignment (PLAZA 5.0)

Genes assigned to this bin (2):
- SEGI_17205
- SEGI_18871

MapMan bin: Lipid metabolism > fatty acid biosynthesis > plastidial fatty acid synthase (ptFAS) system > termination of fatty acid chains > palmitoyl-ACP thioesterase (FATB)
Identifier: 5.1.4.7.2
Parent bin: Lipid metabolism > fatty acid biosynthesis > plastidial fatty acid synthase (ptFAS) system > termination of fatty acid chains
